Endosomal/Vacuolar pathway

Organism: Sus scrofa
Source: Reactome R-SSC-1236977; GO: antigen processing and presentation of exogenous peptide antigen via MHC class I, TAP-independent (GO:0002480)

Inferred computationally, by protein orthology, from the curated human pathway; names of forms and residue numbers follow that pathway's proteins.

PMID: 18376401, 15308097

Part of: Antigen processing-Cross presentation

Steps in order:

(1) Trimming of peptides by IRAP in endocytic vesicles
oligopeptide => L-amino acid + oligopeptide
Compartment: early endosome lumen
Enzyme or catalyst: IRAP in complex with MHC class I [early endosome membrane], aminopeptidase activity (active unit: LNPEP) (EC 3.4.11.-)
Where:
  L-amino acid = L-alpha-amino acid zwitterion
  IRAP in complex with MHC class I = complex of LNPEP, Class I MHC:B2M
  Class I MHC:B2M = complex of B2M(21-119), Class I MHC heavy chain (MHC HC)
  Class I MHC heavy chain (MHC HC) = any of HLA class I histocompatibility antigen, Cw-7 alpha chain precursor homologue A0A287AJS8, Homologues of HLA class I histocompatibility antigen, alpha chain F precursor, Homologues of HLA class I histocompatibility antigen, alpha chain G precursor, Homologues of class I MHC B7
  Homologues of HLA class I histocompatibility antigen, alpha chain F precursor = any of HLA class I histocompatibility antigen, alpha chain F precursor homologue A0A287AFM5, HLA class I histocompatibility antigen, alpha chain F precursor homologue A0A287AJS8, HLA class I histocompatibility antigen, alpha chain F precursor homologue A0A287B0R8, HLA class I histocompatibility antigen, alpha chain F precursor homologue A0A5G2R517, HLA class I histocompatibility antigen, alpha chain F precursor homologue A0A8W4F753, LOC100513601 (SLA-1A)(22-346), HLA class I histocompatibility antigen, alpha chain F precursor homologue A0A8W4FNN4, HLA class I histocompatibility antigen, alpha chain F precursor homologue F1RTG6
  Homologues of HLA class I histocompatibility antigen, alpha chain G precursor = any of HLA class I histocompatibility antigen, alpha chain G precursor homologue A0A287AFM5, HLA class I histocompatibility antigen, alpha chain G precursor homologue A0A287AJS8, HLA class I histocompatibility antigen, alpha chain G precursor homologue A0A287B0R8, HLA class I histocompatibility antigen, alpha chain G precursor homologue A0A5G2R517, HLA class I histocompatibility antigen, alpha chain G precursor homologue A0A8W4F753, LOC100513601 (SLA-1A)(25-338), HLA class I histocompatibility antigen, alpha chain G precursor homologue A0A8W4FNN4, HLA class I histocompatibility antigen, alpha chain G precursor homologue F1RTG6
  Homologues of class I MHC B7 = any of class I MHC B7 homologue A0A287AFM5, class I MHC B7 homologue A0A287AJS8, class I MHC B7 homologue A0A287B0R8, class I MHC B7 homologue A0A5G2R517, class I MHC B7 homologue A0A8W4F753, LOC100513601 (SLA-1A)(25-362), class I MHC B7 homologue A0A8W4FNN4, class I MHC B7 homologue F1RTG6
PMID: 19498108, 19918052
Leads to: step 2

(2) Loading of antigen peptide onto MHC class I molecule
Class I MHC:B2M [early endosome membrane] + oligopeptide [early endosome lumen] => Antigen peptide bound class I MHC [early endosome membrane]
Where:
  Antigen peptide bound class I MHC = complex of Class I MHC:B2M, oligopeptide
PMID: 11247303, 10468607, 18802471, 14566337
Leads to: step 3

(3) Translocation of peptide bound MHC class I complex to cell surface
Antigen peptide bound class I MHC [early endosome membrane] => Antigen peptide bound class I MHC [plasma membrane]
PMID: 18802471, 18268517

Participating genes (10): A0A287AFM5, A0A287AJS8, A0A287B0R8, A0A5G2R517, A0A8W4F753, A0A8W4FNN4, B2M, F1RTG6, LNPEP, SLA-1A